Organism: Lactiplantibacillus plantarum ZJ316, genome GCF_000338115.2 (Bacilli); 3 of 12 orthologous groups of one pathway present.

- MenH, 2-succinyl-6-hydroxy-2,4-cyclohexadiene-1-carboxylate synthase (COG0596; EC 4.2.99.20): ZJ316_RS01585 (WP_011100893.1, 260 aa), ZJ316_RS04355 (WP_003644004.1, 302 aa), ZJ316_RS08475 (WP_003640503.1, 264 aa)
- MenA, 1,4-dihydroxy-2-naphthoate polyprenyltransferase (COG1575; EC 2.5.1.74): ZJ316_RS05595 (WP_015380031.1, 304 aa), ZJ316_RS07475 (WP_052325943.1, 321 aa), ZJ316_RS08240 (WP_015380322.1, 305 aa)
- MtnN, Futalosine hydrolase (COG0775; EC 3.2.2.26): ZJ316_RS10405 (WP_003640845.1, 230 aa)
Not found in this genome: MenF (COG1169), MenD (COG1165), MenC (COG1441), MenE/FadK (COG0318), MenB (COG0447), FadM (COG0824), MqnA (COG1427), Add (COG1816), MqnD (COG2107)

Pathway or system: Menaquinone biosynthesis.
